A KEGG organism pathway
Organism: Variovorax sp. PMC12 (Prokaryotes > Bacteria > Betaproteobacteria > Variovorax)
Genes are placed on KEGG's reference pathway by orthology. The organism may not use every step.

[Genes]
C4F17_09280: DNA mismatch repair protein MutS [K03555]
C4F17_08640: DNA mismatch repair endonuclease MutL [K03572]
C4F17_09190: ATP-dependent helicase [K03657; EC 5.6.2.4]
C4F17_10760: DNA helicase II [K03657; EC 5.6.2.4]
C4F17_16650: ATP-dependent DNA helicase [K03657; EC 5.6.2.4]
C4F17_06350: exodeoxyribonuclease I [K01141; EC 3.1.11.1]
xseA (C4F17_06395): exodeoxyribonuclease VII large subunit [K03601; EC 3.1.11.6]
xseB (C4F17_10595): exodeoxyribonuclease VII small subunit [K03602; EC 3.1.11.6]
recJ (C4F17_13080): single-stranded-DNA-specific exonuclease RecJ [K07462; EC 3.1.-.-]
C4F17_16830: single-stranded DNA-binding protein [K03111]
C4F17_07745: DNA polymerase III subunit alpha [K02337; EC 2.7.7.7]
C4F17_19060: DNA polymerase III subunit beta [K02338; EC 2.7.7.7]
dnaX (C4F17_03510): DNA polymerase III, subunit gamma and tau [K02343; EC 2.7.7.7]
C4F17_16550: DNA polymerase III subunit delta [K02340; EC 2.7.7.7]
C4F17_05020: DNA polymerase III subunit delta' [K02341; EC 2.7.7.7]
C4F17_02850: DNA polymerase III subunit epsilon [K02342; EC 2.7.7.7]
C4F17_05935: DNA polymerase III subunit chi [K02339; EC 2.7.7.7]
ligA (C4F17_04375): DNA ligase [K01972; EC 6.5.1.2]

This pathway is Mismatch repair - Variovorax sp. PMC12.
KEGG pathway vam03430
Class: Genetic Information Processing > Replication and repair
